Organism: Maridesulfovibrio salexigens DSM 2638, genome GCF_000023445.1 (Thermodesulfobacteriota); 9 of 18 orthologous groups of one pathway present.

- VirB2, Type IV secretion/DNA transfer system pilin VirB2/TrbC (COG3838): DESAL_RS08550 (WP_015851586.1, 103 aa)
- VirB4, Type IV secretion system ATPase VirB4 (COG3451): DESAL_RS08540 (WP_015851584.1, 816 aa)
- VirB9, Type IV secretion/DNA transfer system protein VirB9/TraO/TrbG/CagX (COG3504): DESAL_RS08515 (WP_015851580.1, 334 aa)
- VirB10, Type IV secretion/DNA transfer system protein VirB10/TraF (COG2948): DESAL_RS08450 (WP_015851567.1, 403 aa)
- VirD4, Type IV secretion/DNA transfer system ATPase VirD4/TraG/TraD (COG3505): DESAL_RS08445 (WP_015851566.1, 648 aa)
- TraF, Type IV secretion/DNA transfer system protease TraF (COG4959): DESAL_RS08430 (WP_015851563.1, 171 aa)
- TrbD, Type IV secretion/DNA transfer system protein TrbD, VirB3/TrbD family (COG5268): DESAL_RS08545 (WP_015851585.1, 99 aa)
- TrbF, Type IV secretion/DNA transfer system protein TrbF, VirB8/TrbF family (COG3701): DESAL_RS08520 (WP_015851581.1, 219 aa)
- TrbL, Type IV secretion/DNA transfer system protein TrbL, VirB6//TrbL family (COG3846): DESAL_RS08525 (WP_041721769.1, 371 aa)
Not found in this genome: VirB1 (COG6031), VirB3 (COG3702), VirB5 (COG6032), VirB6 (COG3704), VirB7 (COG6033), VirB8 (COG3736), VirB11 (COG0630), VirD2 (COG3843), VirJ (COG3946)

Pathway or system: Type IV secretion system.
